16S rRNA modification in Ahniella affigens D13

Genome GCF_003015185.1 (Gammaproteobacteria); 11 of 16 orthologous groups present.

- RsmA, 16S rRNA A1518 and A1519 N6-dimethyltransferase RsmA/KsgA/DIM1 (COG0030; EC 2.1.1.182): C7S18_RS00230 (WP_106889642.1, 265 aa)
  adenosine(1518)/adenosine(1519) in 16S rRNA + 4 S-adenosyl-L-methionine = N(6)-dimethyladenosine(1518)/N(6)-dimethyladenosine(1519) in 16S rRNA + 4 S-adenosyl-L-homocysteine + 4 H(+)
- RsmB, 16S rRNA C967 or C1407 C5-methylase, RsmB/RsmF family (COG0144; EC 2.1.1.176): C7S18_RS20135 (WP_170113386.1, 440 aa)
  cytidine(967) in 16S rRNA + S-adenosyl-L-methionine = 5-methylcytidine(967) in 16S rRNA + S-adenosyl-L-homocysteine + H(+)
- RsmD, 16S rRNA G966 N2-methylase RsmD (COG0742; EC 2.1.1.171): C7S18_RS03460 (WP_106890231.1, 192 aa)
  guanosine(966) in 16S rRNA + S-adenosyl-L-methionine = N(2)-methylguanosine(966) in 16S rRNA + S-adenosyl-L-homocysteine + H(+)
- RsmE, 16S rRNA U1498 N3-methylase RsmE (COG1385; EC 2.1.1.193): C7S18_RS07505 (WP_106890970.1, 248 aa)
  uridine(1498) in 16S rRNA + S-adenosyl-L-methionine = N(3)-methyluridine(1498) in 16S rRNA + S-adenosyl-L-homocysteine + H(+)
- RsmG, 16S rRNA G527 N7-methylase RsmG (COG0357; EC 2.1.1.170): C7S18_RS05710 (WP_106890653.1, 214 aa)
  guanosine(527) in 16S rRNA + S-adenosyl-L-methionine = N(7)-methylguanosine(527) in 16S rRNA + S-adenosyl-L-homocysteine
- RmsH, 16S rRNA C1402 N4-methylase RsmH (COG0275; EC 2.1.1.199): C7S18_RS01275 (WP_106889839.1, 297 aa)
  cytidine(1402) in 16S rRNA + S-adenosyl-L-methionine = N(4)-methylcytidine(1402) in 16S rRNA + S-adenosyl-L-homocysteine + H(+)
- RsmI, 16S rRNA C1402 (ribose-2'-O) methylase RsmI (COG0313; EC 2.1.1.198): C7S18_RS21795 (WP_106893561.1, 280 aa)
  cytidine(1402) in 16S rRNA + S-adenosyl-L-methionine = 2'-O-methylcytidine(1402) in 16S rRNA + S-adenosyl-L-homocysteine + H(+)
- RimM, 16S rRNA maturation factor RimM (COG0806): C7S18_RS02765 (WP_106890109.1, 167 aa)
- RsuA, 16S rRNA U516 or 23S rRNA U2605 pseudouridylate synthase RsuA (COG1187; EC 5.4.99.19): C7S18_RS00095 (WP_106893859.1, 240 aa), C7S18_RS01480 (WP_106893874.1, 236 aa), C7S18_RS04640 (WP_106890456.1, 252 aa), C7S18_RS04995 (WP_106890525.1, 451 aa), C7S18_RS15575 (WP_106892436.1, 225 aa)
  uridine(516) in 16S rRNA = pseudouridine(516) in 16S rRNA
- YbeY, 16S rRNA maturation RNase YbeY (COG0319): C7S18_RS09160 (WP_106891272.1, 152 aa)
- RlmE, 16S rRNA U1369 methylase RlmE/FtsJ (COG0293): C7S18_RS14965 (WP_106892327.1, 209 aa)
Not found in this genome: RsmC (COG2813), IMP4 (COG2136), Nop10 (COG2260), Tsr3 (COG2042), GAR1 (COG3277)
